Dimethylallyl diphosphate biosynthesis in Halobacillus locisalis

Class: Isoprenoid biosynthesis. Proteins placed by automatic annotation (unreviewed entries).

Sub-pathway: dimethylallyl diphosphate from (2E)-4-hydroxy-3-methylbutenyl diphosphate
Step 1 of 1: 4-hydroxy-3-methylbut-2-enyl diphosphate reductase (EC 1.17.7.4). Genes: ispH (H0266_01530, A0A838CNV1)
  dimethylallyl diphosphate + 2 oxidized [2Fe-2S]-[ferredoxin] + H2O = (2E)-4-hydroxy-3-methylbut-2-enyl diphosphate + 2 reduced [2Fe-2S]-[ferredoxin] + 2 H(+) [RHEA:24825]
  isopentenyl diphosphate + 2 oxidized [2Fe-2S]-[ferredoxin] + H2O = (2E)-4-hydroxy-3-methylbut-2-enyl diphosphate + 2 reduced [2Fe-2S]-[ferredoxin] + 2 H(+) [RHEA:24488]
